DTTP biosynthesis in Leptospira bandrabouensis

Class: Pyrimidine metabolism. Proteins placed by automatic annotation (unreviewed entries).

Member: thymidylate synthase (FAD) (EC 2.1.1.148). Genes: thyX (EHR08_05245, A0A6H3NZC9)
  dUMP + (6R)-5,10-methylene-5,6,7,8-tetrahydrofolate + NADPH + H(+) = dTMP + (6S)-5,6,7,8-tetrahydrofolate + NADP(+) [RHEA:29043]
